Organism: Homo sapiens

Predicted complexes listed under this subunit:
1. [this subunit], KIAA1191 [hu.MAP3]

Subunit: PKD1L2